A KEGG organism pathway
Organism: Candidatus Bodocaedibacter vickermanii (Prokaryotes > Bacteria > Alphaproteobacteria > Bodocaedibacter)
Genes are placed on KEGG's reference pathway by orthology. The organism may not use every step.
Only part of this genome's gene assignments is listed here.

Reaction sequence 1:
(1) Pyruvate + Thiamin diphosphate => 2-(alpha-Hydroxyethyl)thiamine diphosphate. Pyruvate + Thiamin diphosphate <=> 2-(alpha-Hydroxyethyl)thiamine diphosphate + CO2 (R00014, EC 1.2.4.1). Catalysed by pyruvate dehydrogenase E1 component subunit alpha: acoA (CPBP_01175); pyruvate dehydrogenase E1 component subunit beta: bfmBAB (CPBP_01177).
(2) 2-(alpha-Hydroxyethyl)thiamine diphosphate + Enzyme N6-(lipoyl)lysine <=> [Dihydrolipoyllysine-residue acetyltransferase] S-acetyldihydrolipoyllysine + Thiamin diphosphate (R03270, EC 1.2.4.1). Catalysed by pyruvate dehydrogenase E1 component subunit alpha: acoA; pyruvate dehydrogenase E1 component subunit beta: bfmBAB.
(3) [Dihydrolipoyllysine-residue acetyltransferase] S-acetyldihydrolipoyllysine <=> Acetyl-CoA + Enzyme N6-(dihydrolipoyl)lysine. Acetyl-CoA + Enzyme N6-(dihydrolipoyl)lysine <=> CoA + [Dihydrolipoyllysine-residue acetyltransferase] S-acetyldihydrolipoyllysine (R02569, EC 2.3.1.12). Catalysed by pyruvate dehydrogenase E2 component (dihydrolipoyllysine-residue acetyltransferase): pdhC (CPBP_01184).
* Alternative to steps 1-3: Pyruvate => Acetyl-CoA. Pyruvate + CoA + NAD+ <=> Acetyl-CoA + CO2 + NADH + H+ (R00209, EC 1.2.1.104). Catalysed by pyruvate dehydrogenase E1 component subunit alpha: acoA; pyruvate dehydrogenase E1 component subunit beta: bfmBAB; dihydrolipoyl dehydrogenase: lpd3 (CPBP_00904), CPBP_01068; pyruvate dehydrogenase E2 component (dihydrolipoyllysine-residue acetyltransferase): pdhC.
(4) Enzyme N6-(dihydrolipoyl)lysine <=> Enzyme N6-(lipoyl)lysine. Enzyme N6-(dihydrolipoyl)lysine + NAD+ <=> Enzyme N6-(lipoyl)lysine + NADH + H+ (R07618, EC 1.8.1.4). Catalysed by dihydrolipoyl dehydrogenase: lpd3, CPBP_01068.

Further reactions:
* (S)-Malate <=> Pyruvate + CO2. (S)-Malate + NADP+ <=> Pyruvate + CO2 + NADPH + H+ (R00216, EC 1.1.1.40). Catalysed by malate dehydrogenase (oxaloacetate-decarboxylating)(NADP+): maeB (CPBP_00230).
* Oxaloacetate <=> (S)-Malate. (S)-Malate + NAD+ <=> Oxaloacetate + NADH + H+ (R00342, EC 1.1.1.37). Catalysed by malate dehydrogenase: mdh (CPBP_00789).
* Phosphoenolpyruvate => Pyruvate. ATP + Pyruvate <=> ADP + Phosphoenolpyruvate (R00200, EC 2.7.1.40). Catalysed by pyruvate kinase: ttuE (CPBP_01041).
* Acetyl-CoA => Acetoacetyl-CoA. 2 Acetyl-CoA <=> CoA + Acetoacetyl-CoA (R00238, EC 2.3.1.9). Catalysed by acetyl-CoA C-acetyltransferase: thlA (CPBP_00279).
* Acetyl-CoA => Malonyl-CoA. ATP + Acetyl-CoA + HCO3- <=> ADP + Orthophosphate + Malonyl-CoA (R00742, EC 6.4.1.2). Catalysed by acetyl-CoA carboxylase, biotin carboxylase subunit: accC (CPBP_00632); acetyl-CoA carboxylase carboxyl transferase subunit beta: accD (CPBP_01188); acetyl-CoA carboxylase biotin carboxyl carrier protein: accB (CPBP_00633).
* Phosphoenolpyruvate => Pyruvate. Nucleoside triphosphate + Pyruvate <=> NDP + Phosphoenolpyruvate (R02320, EC 2.7.1.40). Catalysed by pyruvate kinase: ttuE.
* (S)-Malate <=> Fumarate. (S)-Malate <=> Fumarate + H2O (R01082, EC 4.2.1.2). Catalysed by fumarate hydratase, class II: fumC (CPBP_00957).

This pathway is Pyruvate metabolism - Candidatus Bodocaedibacter vickermanii.
KEGG pathway pbal00620
Class: Metabolism > Carbohydrate metabolism

Modules complete in this genome:
* Pyruvate oxidation, pyruvate => acetyl-CoA (M00307)
